L-serine biosynthesis in Nereida ignava

Class: Amino-acid biosynthesis. Proteins placed by automatic annotation (unreviewed entries).

Sub-pathway: L-serine from 3-phospho-D-glycerate
Step 1 of 3: phosphoglycerate dehydrogenase (EC 1.1.1.95). Genes: serA (NIG5292_01288, A0A0U1NKM4)
  (2R)-3-phosphoglycerate + NAD(+) = 3-phosphooxypyruvate + NADH + H(+) [RHEA:12641]
Step 2 of 3: phosphoserine transaminase (EC 2.6.1.52). Genes: serC (NIG5292_01289, A0A0U1NKH6)
  O-phospho-L-serine + 2-oxoglutarate = 3-phosphooxypyruvate + L-glutamate [RHEA:14329]
Step 3 of 3: phosphoserine phosphatase (EC 3.1.3.3). Genes: serB (NIG5292_01290, A0A0U1NKK4)
  O-phospho-D-serine + H2O = D-serine + phosphate [RHEA:24873]
  O-phospho-L-serine + H2O = L-serine + phosphate [RHEA:21208]
